Heme synthesis in Paenibacillus ihumii DSM 100664
Subsystem of AGORA2 Paenibacillus ihumii DSM 100664, a genome-scale metabolic model of Paenibacillus ihumii DSM 100664, version 2.01. It holds 8 reactions and 10 genes.
Reactions are grouped by the subsystem they have in other AGORA2 strains.

- L-Glutamate 1-semialdehyde <=> 5-Amino-4-oxopentanoate in the cytoplasm. glutamate-1-semialdehyde aminotransferase (EC 5.4.3.8), encoded by BN2762_RS09525 or BN2762_RS07970 or BN2762_RS03015.
- 2 5-Amino-4-oxopentanoate => 2 Water + proton + Porphobilinogen in the cytoplasm. Porphobilinogen Synthase (EC 4.2.1.24), encoded by BN2762_RS03020.
- Water + 4 Porphobilinogen => Hydroxymethylbilane + 4 Ammonium in the cytoplasm. Hydroxymethylbilane Synthase (EC 2.5.1.61, 4.3.1.8), encoded by BN2762_RS03030.
- Hydroxymethylbilane => Water + Uroporphyrinogen III in the cytoplasm. Uroporphyrinogen-Iii Synthase (EC 4.2.1.75), encoded by BN2762_RS03025 or BN2762_RS06195.
- 4 proton + Uroporphyrinogen III => 4 Carbon dioxide + Coproporphyrinogen III in the cytoplasm. Uroporphyrinogen Decarboxylase (Uroporphyrinogen Iii) (EC 4.1.1.37), encoded by BN2762_RS20480.
- Farnesyl diphosphate + Water + Protoheme => Heme O + Diphosphate in the cytoplasm. Heme O synthase (EC 2.5.1.-), encoded by BN2762_RS04850.
- 3 O2 + 2 Protoporphyrinogen IX => 6 Water + 2 Protoporphyrin in the cytoplasm. protoporphyrin hydrolase (EC 1.3.3.4), encoded by BN2762_RS20470.
- UroporphyrinogenI + 4 proton => 4 Carbon dioxide + Coproporphyrinogen I in the cytoplasm. uroporphyrinogen decarboxylase (uroporphyrinogen I) (EC 4.1.1.37), encoded by BN2762_RS20480.

Genes: BN2762_RS09525, BN2762_RS07970, BN2762_RS03015, BN2762_RS04850, BN2762_RS03030, BN2762_RS03020, BN2762_RS20470, BN2762_RS03025, BN2762_RS06195, BN2762_RS20480